A KEGG organism pathway
Organism: Lactobacillus amylolyticus (Prokaryotes > Bacteria > Bacilli > Lactobacillus)
Derived from the reference map by orthology, which does not show that the pathway is active here.

Genes
- B1745_01575: preprotein translocase subunit SecE [K03073]
- B1745_05775: preprotein translocase subunit SecG [K03075]
- B1745_01405: preprotein translocase subunit SecY [K03076]
- B1745_01800: preprotein translocase subunit YajC [K03210]
- B1745_02350: insertase [K03217]
- B1745_07260: OxaA precursor [K03217]
- B1745_04760: preprotein translocase subunit SecA [K03070; EC 7.4.2.8]
- B1745_02775: signal recognition particle-docking protein FtsY [K03110]
- B1745_02790: signal recognition particle protein [K03106; EC 3.6.5.4]

Name of this pathway: Bacterial secretion system - Lactobacillus amylolyticus
KEGG pathway lamy03070
Class: Environmental Information Processing > Membrane transport
